MapMan bin: Cytoskeleton organisation > microfilament network > actin polymerisation > Arp2/3 actin polymerization initiation complex > component ArpC5
Species: Cucumis sativus
Database: MapMan bin assignment (MapMan store resource 536)
Identifier: 20.2.2.1.7
Parent bin: Cytoskeleton organisation > microfilament network > actin polymerisation > Arp2/3 actin polymerization initiation complex

Genes assigned to this bin (1):
- csav3_6g001140
